EMBL GEMs Haematomicrobium sanguinis DSM 21259: genome-scale metabolic model of Haematomicrobium sanguinis DSM 21259
Built automatically with CarveMe from the RefSeq genome (Machado et al. 2018, PMID 30192979).

The model has 1321 reactions, 984 metabolites and 640 genes. Metabolites by compartment: cytosol 706, periplasm 154, extracellular space 124.
The model file names no subsystems; reactions are grouped by the subsystem or pathway that their identifiers have in BiGG, VMH, KEGG or MetaCyc, so a group may be only a fragment of its pathway.

Subsystems (reactions, genes):
- Exchange and demand reactions: 124, 0
- Transport, Inner Membrane: 118, 56
- Cell Envelope Biosynthesis: 101, 32
- Cofactor and Prosthetic Group Biosynthesis: 99, 85
- Alternate Carbon Metabolism: 75, 58
- Transport: 69, 69
- Nucleotide Salvage Pathway: 68, 35
- Glycerophospholipid metabolism: 65, 12
- Membrane Lipid Metabolism: 44, 12
- Transport, Outer Membrane Porin: 42, 1
- Transport, extracellular: 41, 27
- Inorganic Ion Transport and Metabolism: 31, 9
- Arginine and proline metabolism: 28, 22
- Glycolysis / Gluconeogenesis: 22, 26
- Purine and Pyrimidine Biosynthesis: 20, 21
- Tyrosine, Tryptophan, and Phenylalanine Metabolism: 19, 19
- Reactions with no subsystem: 18, 11
- Murein Recycling: 15, 8
- Valine, leucine, and isoleucine metabolism: 15, 11
- Methionine Metabolism: 15, 13
- Citric Acid Cycle: 14, 17
- Histidine metabolism: 14, 14
- Threonine and Lysine Metabolism: 13, 17
- Transport, Outer Membrane: 11, 1
- Glycine and Serine Metabolism: 11, 12
- Folate Metabolism: 11, 10
- Murein Biosynthesis: 11, 5
- PHAs Metabolism: 10, 2
- Cysteine Metabolism: 10, 13
- Oxidative Phosphorylation: 10, 18
- Pentose phosphate pathway: 9, 10
- 4 hydroxyphenylacetate catabolism: 7, 5
- Pyruvate metabolism: 6, 4
- Amino acids and related molecules: 6, 4
- Sulfur metabolism: 6, 3
- Polyprenyl Metabolism: 5, 2
- Glutamate metabolism: 5, 7
- Anaplerotic Reactions: 5, 6
- Lipids: 4, 1
- Amino Acid Metabolism: 4, 6
- Alanine and Aspartate Metabolism: 4, 5
- Carbohydrates and related molecules: 4, 2
- Fatty Acid Metabolism: 4, 2
- Galactose metabolism: 4, 2
- Glycine, serine, alanine, and threonine metabolism: 4, 3
- Tyrosine metabolism: 3, 2
- Fatty Acid Degradation: 3, 3
- Vitamins and Cofactor Biosynthesis: 3, 3
- Butanoate metabolism: 3, 2
- Nucleotide Metabolism: 3, 3
- TCA cycle: 3, 2
- Redox Metabolism: 3, 3
- Methylglyoxal Metabolism: 3, 4
- Fatty acid activation: 3, 4
- Central Metabolism: 3, 6
- Coenzymes and prosthetic groups: 2, 1
- Glycine, serine and threonine metabolism: 2, 1
- Aromatic Compound degradation: 2, 0
- Aromatic Compounds Degradation, Toluene Pathway: 2, 2
- Membrane bioenergetics: 2, 1
- Secondary transporters: 2, 0
- Glycerolipid metabolism: 2, 3
- Folate biosynthesis: 2, 1
- Riboflavin metabolism: 2, 2
- Fructose and mannose metabolism: 2, 2
- Glyoxylate and dicarboxylate metabolism: 2, 2
- Energy Metabolism: 2, 2
- Biomass and maintenance functions: 2, 3
- Gluconeogenesis: 2, 2
- Respiration: 2, 2
- Cofactor Metabolism: 2, 2
- Benzoate degradation: 1, 1
- Urea cycle and metabolism of amino groups: 1, 1
- Aminosugars metabolism: 1, 1
- Carbohydrate Metabolism: 1, 0
- Propanoate metabolism: 1, 1
- Thiamine metabolism: 1, 0
- IMP Biosynthesis: 1, 3
- Ubiquinone Biosynthesis: 1, 1
- Starch metabolism: 1, 1
- Other Amino Acid Metabolism: 1, 1
- Alternate Carbon and Nitrogen source, Amines and Polyamines Metabolism: 1, 1
- Pyrimidine metabolism: 1, 1
- UTP/CTP de novo Synthesis: 1, 1
- Methane metabolism: 1, 2
- One carbon pool by folate: 1, 1
- Glyoxylate Metabolism: 1, 1
- Glycogen Metabolism: 1, 1
- Nitrogen metabolism: 1, 1
- Channel-type facilitator: 1, 3
- Respiratory chain: 1, 0
- Starch and sucrose metabolism: 1, 1
- Inositol phosphate metabolism: 1, 1
- 1 2 Propanediol Catabolism: 1, 0
- Nicotinate and nicotinamide metabolism: 1, 1
- Purine metabolism: 1, 1
- NAD Metabolism: 1, 0
- Nitrite metabolism: 1, 1
- Photorespiration/Glyoxylate Degredation: 1, 0
- Aromatic Acid Breakdown: 1, 1
- CoA Biosynthesis: 1, 1
- Vitamin B6 metabolism: 1, 1
- Pyridoxine Metabolism: 1, 1
- Nucleotides: 1, 2
- Oxidoreduction of electron transfer metabolites: 1, 1
- Lipopolysaccharide biosynthesis: 1, 1
- Cofactor and Prosthetic Group Metabolism: 1, 4
- Tryptophan metabolism: 1, 2
- Aminosugar metabolism: 1, 1

Biomass reaction Biomass reaction: 0.000215957 10-Formyltetrahydrofolate + 0.497466 L-Alanine + 0.000215957 S-Adenosyl-L-methionine + 0.286451 L-Arginine + 0.233442 L-Asparagine + 0.233442 L-Aspartate + 52.4155 ATP + 0.00504062 Calcium + 0.00504062 Chloride + 0.000557809 Coenzyme A + 9.68419e-05 Co2+ + 0.129292 CTP + 0.000686609 Cu2+ + 0.0886878 L-Cysteine + 0.0253397 DATP + 0.0261638 DCTP + 0.0261638 DGTP + 0.0253397 DTTP + 0.000215957 Flavin adenine dinucleotide oxidized + 0.00650293 Fe2+ + 0.00756142 Fe3+ + 0.254849 L-Glutamine + 0.254849 L-Glutamate + 0.59329 Glycine + 0.208303 GTP + 47.0666 H2O + 0.0917461 L-Histidine + 0.281354 L-Isoleucine + 0.189029 Potassium + 0.436303 L-Leucine + 0.332324 L-Lysine + 0.148832 L-Methionine + 0.00840103 Magnesium + 0.000215957 5,10-Methylenetetrahydrofolate + 0.000669178 Mn2+ + 9.68419e-05 Menaquinol 8 + 0.00177318 Nicotinamide adenine dinucleotide + 0.000432883 Nicotinamide adenine dinucleotide phosphate + 0.179414 L-Phenylalanine + 0.214074 L-Proline + 0.000215957 Pyridoxal 5'-phosphate + 0.000215957 Riboflavin + 0.208977 L-Serine + 0.004201 Sulfate + 0.000215957 5,6,7,8-Tetrahydrofolate + 0.000215957 Thiamine diphosphate + 0.245675 L-Threonine + 0.0550478 L-Tryptophan + 0.133541 L-Tyrosine + 0.0968419 Undecaprenyl-diphospho-N-acetylmuramoyl-(N-acetylglucosamine)-L-ala-D-glu-meso-2,6-diaminopimeloyl-D-ala-D-ala + 0.139553 UTP + 0.409798 L-Valine + 0.000330231 Zinc => 52.2462 ADP + 52.2462 H+ + 52.242 Phosphate + 0.749462 Diphosphate